# Caprolactam degradation - Sulfitobacter dubius
KEGG pathway sdub00930
Organism: Sulfitobacter dubius (Prokaryotes > Bacteria > Alphaproteobacteria > Sulfitobacter)
Derived from the reference map by orthology, which does not show that the pathway is active here.
Only part of this genome's gene assignments is listed here.
Class: Metabolism > Xenobiotics biodegradation and metabolism

[Reactions]
- epsilon-Caprolactone => 6-Hydroxyhexanoic acid. epsilon-Caprolactone + H2O <=> 6-Hydroxyhexanoic acid (R03751, EC 3.1.1.17). Catalysed by gluconolactonase: R1T39_16535.
- 5-Carboxy-2-pentenoyl-CoA => (3S)-3-Hydroxyadipyl-CoA. 5-Carboxy-2-pentenoyl-CoA + H2O <=> (3S)-3-Hydroxyadipyl-CoA (R06942, EC 4.2.1.17). Catalysed by 3-hydroxyacyl-CoA dehydrogenase / enoyl-CoA hydratase / 3-hydroxybutyryl-CoA epimerase: R1T39_07580.
- (3S)-3-Hydroxyadipyl-CoA => 3-Oxoadipyl-CoA. (3S)-3-Hydroxyadipyl-CoA + NAD+ <=> 3-Oxoadipyl-CoA + NADH + H+ (R06941, EC 1.1.1.35). Catalysed by 3-hydroxyacyl-CoA dehydrogenase / enoyl-CoA hydratase / 3-hydroxybutyryl-CoA epimerase: R1T39_07580.
